One subsystem of 16bestgem Fistulifera solaris, a genome-scale metabolic model of Fistulifera solaris: 4 reactions and 31 genes.

1. acyl-CoA oxidase
   a 2,3,4-saturated fatty acyl CoA + dioxygen => a (2E)-2-enoyl-CoA + hydrogen peroxide  (cytosol)
   Genes: (FisN_20Hh178 and FisN_20Lh178) or (FisN_16Hh070 and FisN_16Lh070) or (FisN_1Hh076 and FisN_1Lh076) or (FisN_4Hh363 and FisN_4Lh363)

2. enoyl-CoA hydratase / long-chain 3-hydroxyacyl-CoA dehydrogenase
   a (2E)-2-enoyl-CoA + H2O => a 2,3,4-saturated (3S)-3-hydroxyacyl-CoA  (cytosol)
   Genes: (FisN_1Hh045 and FisN_1Lh045) or (FisN_21Hh275 and FisN_21Lh275) or (FisN_10Lh167 and FisN_10Hh167) or (FisN_9Hu211 and FisN_9Hu210) or (FisN_23Hh125 and FisN_23Lh125 and FisN_1Hh045 and FisN_1Lh045) or (FisN_4Lh317 and FisN_4Hh317) or (FisN_8Hh286 and FisN_8Lh286) or (FisN_25Hh091 and FisN_25Lh091) or (FisN_23Hh125 and FisN_23Lh125) or (FisN_5Lh028 and FisN_5Hh028) or (FisN_15Hu278)

3. enoyl-CoA hydratase / 3-hydroxyacyl-CoA dehydrogenase / 3,2-trans-enoyl-CoA isomerase
   a 2,3,4-saturated (3S)-3-hydroxyacyl-CoA + NAD+ => H+ + a 2,3,4-saturated 3-oxoacyl-CoA + NADH  (cytosol)
   Genes: (FisN_5Lh112 and FisN_5Hh112) or (FisN_21Hh275 and FisN_21Lh275) or (FisN_10Lh167 and FisN_10Hh167) or (FisN_8Hh286 and FisN_8Lh286) or (FisN_11Lh032 and FisN_11Hh032) or (FisN_25Hh091 and FisN_25Lh091)

4. RXN-13248
   a 3-oxoacid + H+ => a methyl ketone + CO2  (cytosol)

Genes: FisN_1Hh045, FisN_1Lh045, FisN_21Hh275, FisN_21Lh275, FisN_10Lh167, FisN_10Hh167, FisN_9Hu211, FisN_9Hu210, FisN_23Hh125, FisN_23Lh125, FisN_4Lh317, FisN_4Hh317, FisN_8Hh286, FisN_8Lh286, FisN_25Hh091, FisN_25Lh091, FisN_5Lh028, FisN_5Hh028, FisN_15Hu278, FisN_5Lh112, FisN_5Hh112, FisN_11Lh032, FisN_11Hh032, FisN_20Hh178, FisN_20Lh178, FisN_16Hh070, FisN_16Lh070, FisN_1Hh076, FisN_1Lh076, FisN_4Hh363, FisN_4Lh363

Subsystem: methyl ketone biosynthesis (engineered)